Lipoprotein biosynthesis (diacylglyceryl transfer) in Corallococcus interemptor

Class: Protein modification. Proteins placed by automatic annotation (unreviewed entries).

Member: phosphatidylglycerol--prolipoprotein diacylglyceryl transferase (EC 2.5.1.145). Genes: lgt (D7X96_17645, A0A3A8QID0)
  L-cysteinyl-[prolipoprotein] + a 1,2-diacyl-sn-glycero-3-phospho-(1'-sn-glycerol) = an S-1,2-diacyl-sn-glyceryl-L-cysteinyl-[prolipoprotein] + sn-glycerol 1-phosphate + H(+) [RHEA:56712]
